A KEGG organism pathway
Organism: Sodalis endosymbiont of Henestaris halophilus (Prokaryotes > Bacteria > Enterobacteria > Sodalis)
Genes are placed on KEGG's reference pathway by orthology. The organism may not use every step.
Only part of this genome's gene assignments is listed here.

Reactions
  L-Methionine => S-Adenosyl-L-methionine. Orthophosphate + Diphosphate + S-Adenosyl-L-methionine <=> ATP + L-Methionine + H2O (R00177, EC 2.5.1.6). Catalysed by S-adenosylmethionine synthetase: metK (HBA_0369).
  4-Methylthio-2-oxobutanoic acid => L-Methionine. 4-Methylthio-2-oxobutanoic acid + L-Glutamate <=> L-Methionine + 2-Oxoglutarate (R07396, EC 2.6.1.57). Catalysed by aromatic-amino-acid transaminase: tyrB (HBA_0206).
  L-Aspartate => 4-Phospho-L-aspartate. ATP + L-Aspartate <=> ADP + 4-Phospho-L-aspartate (R00480, EC 2.7.2.4). Catalysed by bifunctional aspartokinase / homoserine dehydrogenase 1: thrA (HBA_0310).
  4-Phospho-L-aspartate => L-Aspartate 4-semialdehyde. L-Aspartate 4-semialdehyde + Orthophosphate + NADP+ <=> 4-Phospho-L-aspartate + NADPH + H+ (R02291, EC 1.2.1.11). Catalysed by aspartate-semialdehyde dehydrogenase: asd (HBA_0121).
  L-Aspartate 4-semialdehyde <=> L-Homoserine. L-Homoserine + NAD+ <=> L-Aspartate 4-semialdehyde + NADH + H+ (R01773, EC 1.1.1.3). Catalysed by bifunctional aspartokinase / homoserine dehydrogenase 1: thrA.
  L-Aspartate 4-semialdehyde <=> L-Homoserine. L-Homoserine + NADP+ <=> L-Aspartate 4-semialdehyde + NADPH + H+ (R01775, EC 1.1.1.3). Catalysed by bifunctional aspartokinase / homoserine dehydrogenase 1: thrA.
  (S)-2-Aminobutanoate => gamma-L-Glutamyl-L-2-aminobutyrate. ATP + L-Glutamate + (S)-2-Aminobutanoate <=> ADP + Orthophosphate + gamma-L-Glutamyl-L-2-aminobutyrate (R10993, EC 6.3.2.2). Catalysed by glutamate---cysteine ligase: gshA (HBA_0294).
  O-Phospho-L-serine <=> 3-Phosphonooxypyruvate. O-Phospho-L-serine + 2-Oxoglutarate <=> 3-Phosphonooxypyruvate + L-Glutamate (R04173, EC 2.6.1.52). Catalysed by phosphoserine aminotransferase: serC (HBA_0923).

This pathway is Cysteine and methionine metabolism - Sodalis endosymbiont of Henestaris halophilus.
KEGG pathway seny00270
Class: Metabolism > Amino acid metabolism

Cysteine and methionine are sulfur-containing amino acids. Cysteine is synthesized from serine through different pathways in different organism groups. In bacteria and plants, cysteine is converted from serine (via acetylserine) by transfer of hydrogen sulfide. In animals, methionine-derived homocysteine is used as sulfur source and its condensation product with serine (cystathionine) is converted to cysteine. Cysteine is metabolized to pyruvate in multiple routes. Methionine is an essential amino acid, which animals cannot synthesize. In bacteria and plants, methionine is synthesized from aspartate. S-Adenosylmethionine (SAM), synthesized from methionine and ATP, is a methyl group donor in many important transfer reactions including DNA methylation for regulation of gene expression. SAM may also be used to regenerate methionine in the methionine salvage pathway.
